Organism: Lotus japonicus
Source: MapMan bin assignment (PLAZA 5.0)

Genes assigned to this bin (1):
- Lj6g0022961

MapMan bin: Phytohormone action > strigolactone > biosynthesis > oxidoreductase (LBO)
Identifier: 11.9.1.5
Parent bin: Phytohormone action > strigolactone > biosynthesis
